MapMan bin: Protein translocation > endoplasmic reticulum > co-translational insertion system > SRP (signal recognition particle) complex > component SRP72
Species: Brassica napus
Database: MapMan bin assignment (PLAZA 5.0)
Identifier: 23.3.1.1.2
Parent bin: Protein translocation > endoplasmic reticulum > co-translational insertion system > SRP (signal recognition particle) complex

Genes assigned to this bin (6):
- A07p32470
- A07p34190
- C02p23330
- C06p38540
- C06p38550
- C06p42580
